L-threonine biosynthesis in Arthrobacter psychrolactophilus

Class: Amino-acid biosynthesis. Proteins placed by automatic annotation (unreviewed entries).

Sub-pathway: L-threonine from L-aspartate
Step 1 of 5: aspartate kinase (EC 2.7.2.4). Genes: CVS30_01155 (A0A2V5JA53)
  L-aspartate + ATP = 4-phospho-L-aspartate + ADP [RHEA:23776]
Step 2 of 5: aspartate-semialdehyde dehydrogenase (EC 1.2.1.11). Genes: asd (CVS30_01985, A0A2V5JP57)
  L-aspartate 4-semialdehyde + phosphate + NADP(+) = 4-phospho-L-aspartate + NADPH + H(+) [RHEA:24284]
Step 3 of 5: homoserine dehydrogenase (EC 1.1.1.3). Genes: CVS30_03325 (A0A2V5IZQ6)
  L-homoserine + NAD(+) = L-aspartate 4-semialdehyde + NADH + H(+) [RHEA:15757]
  L-homoserine + NADP(+) = L-aspartate 4-semialdehyde + NADPH + H(+) [RHEA:15761]
Step 3 of 5: homoserine dehydrogenase (EC 1.1.1.3). Genes: CVS30_15760 (A0A2V5JDN5)
  L-homoserine + NADP(+) = L-aspartate 4-semialdehyde + NADPH + H(+) [RHEA:15761]
Step 4 of 5: homoserine kinase (EC 2.7.1.39). Genes: thrB (CVS30_03315, A0A2V5IUQ6)
  L-homoserine + ATP = O-phospho-L-homoserine + ADP + H(+) [RHEA:13985]
Step 5 of 5: threonine synthase (EC 4.2.3.1). Genes: CVS30_03320 (A0A2V5IW52)
  O-phospho-L-homoserine + H2O = L-threonine + phosphate [RHEA:10840]
